A KEGG organism pathway
Organism: Acidovorax facilis (Prokaryotes > Bacteria > Betaproteobacteria > Acidovorax)
Derived from the reference map by orthology, which does not show that the pathway is active here.
Only part of this genome's gene assignments is listed here.

## Reactions
Ethylbenzene => Styrene. Ethylbenzene <=> Styrene + 2 H+ (R05424, EC 1.14.12.12). Catalysed by naphthalene 1,2-dioxygenase ferredoxin component: ACN9MJ_17485.
Ethylbenzene => (S)-1-Phenylethanol. Ethylbenzene + Oxygen + NADH + H+ <=> (S)-1-Phenylethanol + NAD+ + H2O (R05425, EC 1.14.12.12). Catalysed by naphthalene 1,2-dioxygenase ferredoxin component: ACN9MJ_17485.
Acetophenone => 2-Hydroxyacetophenone. 2 Acetophenone + Oxygen <=> 2 2-Hydroxyacetophenone (R05427, EC 1.14.12.12). Catalysed by naphthalene 1,2-dioxygenase ferredoxin component: ACN9MJ_17485.
(S)-1-Phenylethanol => Acetophenone. (S)-1-Phenylethanol + Oxygen + NADH + H+ <=> Acetophenone + NAD+ + 2 H2O (R05426, EC 1.14.12.12). Catalysed by naphthalene 1,2-dioxygenase ferredoxin component: ACN9MJ_17485.

Name of this pathway: Ethylbenzene degradation - Acidovorax facilis
KEGG pathway afac00642
Class: Metabolism > Xenobiotics biodegradation and metabolism
